Lipoprotein biosynthesis (diacylglyceryl transfer) in Desulfobaculum bizertense DSM 18034

Class: Protein modification. Proteins placed by automatic annotation (unreviewed entries).

Member: phosphatidylglycerol--prolipoprotein diacylglyceryl transferase (EC 2.5.1.145). Genes: lgt (SAMN02745702_00120, A0A1T4VEH2)
  L-cysteinyl-[prolipoprotein] + a 1,2-diacyl-sn-glycero-3-phospho-(1'-sn-glycerol) = an S-1,2-diacyl-sn-glyceryl-L-cysteinyl-[prolipoprotein] + sn-glycerol 1-phosphate + H(+) [RHEA:56712]
